# Biosynthesis of vancomycin group antibiotics - Marinobacterium sp. LSUCC0821
KEGG pathway marl01055
Organism: Marinobacterium sp. LSUCC0821 (Prokaryotes > Bacteria > other Gammaproteobacteria > Marinobacterium)
Projected from a reference pathway through KEGG orthologs, so not all of it need apply to this organism.
Only part of this genome's gene assignments is listed here.
Class: Metabolism > Metabolism of terpenoids and polyketides

Reactions:
dTDP-glucose => dTDP-4-oxo-6-deoxy-D-glucose. dTDP-glucose <=> dTDP-4-oxo-6-deoxy-D-glucose + H2O (R06513, EC 4.2.1.46). Catalysed by dTDP-glucose 4,6-dehydratase: rfbB (HH196_11070).
